L-proline biosynthesis in Ureibacillus thermophilus

Class: Amino-acid biosynthesis. Proteins placed by automatic annotation (unreviewed entries).

Sub-pathway: L-glutamate 5-semialdehyde from L-glutamate
Step 1 of 2: glutamate 5-kinase (EC 2.7.2.11). Genes: proB (DKZ56_09895, A0A4P6UWT8)
  L-glutamate + ATP = L-glutamyl 5-phosphate + ADP [RHEA:14877]

Sub-pathway: L-glutamate 5-semialdehyde from L-ornithine
Step 1 of 1: ornithine aminotransferase (EC 2.6.1.13). Genes: rocD (DKZ56_01575, A0A4P6URK6)
  a 2-oxocarboxylate + L-ornithine = L-glutamate 5-semialdehyde + an L-alpha-amino acid [RHEA:13877]

Sub-pathway: L-proline from L-glutamate 5-semialdehyde
Step 1 of 1: pyrroline-5-carboxylate reductase (EC 1.5.1.2). Genes: proC (DKZ56_09850, A0A4P6USS1)
  L-proline + NAD(+) = (S)-1-pyrroline-5-carboxylate + NADH + 2 H(+) [RHEA:14105]
  L-proline + NADP(+) = (S)-1-pyrroline-5-carboxylate + NADPH + 2 H(+) [RHEA:14109]
